L-serine biosynthesis in Soonwooa buanensis

Class: Amino-acid biosynthesis. Proteins placed by automatic annotation (unreviewed entries).

Sub-pathway: L-serine from 3-phospho-D-glycerate
Step 2 of 3: phosphoserine transaminase (EC 2.6.1.52). Genes: serC (SAMN05660477_01744, A0A1T5F2S1)
  O-phospho-L-serine + 2-oxoglutarate = 3-phosphooxypyruvate + L-glutamate [RHEA:14329]
  4-(phosphooxy)-L-threonine + 2-oxoglutarate = (R)-3-hydroxy-2-oxo-4-phosphooxybutanoate + L-glutamate [RHEA:16573]
